Nitrate reduction (assimilation) in Jonesia denitrificans DSM 20603

Class: Nitrogen metabolism. Proteins placed by automatic annotation (unreviewed entries).

Member: assimilatory sulfite reductase (ferredoxin) (EC 1.8.7.1). Genes: Jden_2201 (C7R1K3)
  hydrogen sulfide + 6 oxidized [2Fe-2S]-[ferredoxin] + 3 H2O = sulfite + 6 reduced [2Fe-2S]-[ferredoxin] + 7 H(+) [RHEA:23132]
